# Mismatch repair - Prunus persica (peach)
KEGG pathway pper03430
Organism: Prunus persica (peach) (Eukaryotes > Plants > Eudicots > Rose family)
Derived from the reference map by orthology, which does not show that the pathway is active here.
Class: Genetic Information Processing > Replication and repair

[Genes]
* 18781426: uncharacterized protein LOC18781426 [K07456]
* 18777048: single-stranded DNA-binding protein, mitochondrial [K03111]
* 18768617: LOW QUALITY PROTEIN: DNA mismatch repair protein PMS1 [K10858]
* 18793172: DNA mismatch repair protein MLH1 isoform X1 [K08734]
* 18770083: DNA mismatch repair protein MSH7 [K08737]
* 18767598: DNA mismatch repair protein MSH6 [K08737]
* 18777066: DNA mismatch repair protein MSH2 [K08735]
* 18785304: DNA mismatch repair protein MSH3 [K08736]
* 18769688: DNA mismatch repair protein MLH3 isoform X1 [K08739]
* 18768226: replication factor C subunit 1 isoform X1 [K10754]
* 18767115: replication factor C subunit 2 [K10755]
* 18790688: replication factor C subunit 2 isoform X1 [K10755]
* 18771528: uncharacterized protein LOC18771528 [K10756]
* 109948707: replication factor C subunit 3-like [K10756]
* 18790720: replication factor C subunit 3 [K10756]
* 18788346: replication factor C subunit 3 isoform X1 [K10756]
* 18786793: replication factor C subunit 3 [K10756]
* 18769840: replication factor C subunit 3 isoform X1 [K10756]
* 18772008: proliferating cell nuclear antigen [K04802]
* 109947426: proliferating cell nuclear antigen-like [K04802]
* 109947428: uncharacterized protein LOC109947428 [K04802]
* 109947640: proliferating cell nuclear antigen-like [K04802]
* 18777577: exonuclease 1 isoform X1 [K10746; EC 3.1.-.-]
* 18781427: exonuclease 1 isoform X1 [K10746; EC 3.1.-.-]
* 18777016: replication protein A 70 kDa DNA-binding subunit A [K07466]
* 18771084: replication protein A 70 kDa DNA-binding subunit A [K07466]
* 18777785: replication protein A 70 kDa DNA-binding subunit B [K07466]
* 18791901: replication protein A 32 kDa subunit A isoform X1 [K10739]
* 18792013: replication protein A 32 kDa subunit B [K10739]
* 18770452: replication protein A 14 kDa subunit B [K10740]
* 18779621: DNA polymerase delta catalytic subunit [K02327; EC 2.7.7.7]
* 18770413: DNA polymerase delta small subunit [K02328]
* 18780626: DNA polymerase delta subunit 3 [K03504]
* 18784642: uncharacterized protein LOC18784642 [K03505]
* 18772664: DNA ligase 1 [K10747; EC 6.5.1.1, 6.5.1.6, 6.5.1.7]
